Transcriptional regulation by the AP-2 (TFAP2) family of transcription factors

Organism: Gallus gallus
Source: Reactome R-GGA-8864260; GO: regulation of transcription by RNA polymerase II (GO:0006357)

Inferred computationally, by protein orthology, from the curated human pathway; names of forms and residue numbers follow that pathway's proteins.

Part of: Generic Transcription Pathway
Contains the pathways:
- Negative regulation of activity of TFAP2 (AP-2) family transcription factors
- Activation of the TFAP2 (AP-2) family of transcription factors
- TFAP2 (AP-2) family regulates transcription of growth factors and their receptors
- TFAP2A acts as a transcriptional repressor during retinoic acid induced cell differentiation
- TFAP2 (AP-2) family regulates transcription of cell cycle factors

References, PMID: 9162057, 7891714, 25114211, 24469049, 12072434, 19115315, 19798054, 8895516, 9850080, 26832794, 11744733, 20805990, 10497269, 21375726, 8988173, 21084835, 9182571, 2010091, 10648798, 24835590, 9687504, 1998122, 15475956, 22735262, 22371483, 16420676, 11694877, 12586840, 23382213, 15870067, 14744778

Participating genes (sub-pathways included) (18): ATAD2, CITED2, CITED3, CREBBP, EP300, ESR1, KDM5B, MYC, NPM1, SUMO1, TFAP2A, TFAP2B, TFAP2C, TFAP2D, TFAP2E, UBE2I, WWOX, YEATS4